A KEGG organism pathway
Organism: Hymenobacter yonginensis (Prokaryotes > Bacteria > Bacteroidota > Hymenobacter)
The steps and any description are KEGG's general ones. This genome's genes are matched to them by orthology.

Reactions:
* L-Aspartate => L-Asparagine. ATP + L-Aspartate + Ammonia <=> AMP + Diphosphate + L-Asparagine (R00483, EC 6.3.1.1). Catalysed by aspartate--ammonia ligase: asnA (O9Z63_09935).
* L-Asparagine => L-Aspartate. L-Asparagine + H2O <=> L-Aspartate + Ammonia (R00485, EC 3.5.1.1). Catalysed by L-asparaginase: O9Z63_04465; L-asparaginase / beta-aspartyl-peptidase: O9Z63_08880, O9Z63_12890.
* 3-Cyano-L-alanine => gamma-Glutamyl-beta-cyanoalanine. 3-Cyano-L-alanine + L-Glutamate <=> gamma-Glutamyl-beta-cyanoalanine + H2O (R03970, EC 2.3.2.2). Catalysed by gamma-glutamyltranspeptidase / glutathione hydrolase: ggt (O9Z63_11520).
* 3-Aminopropiononitrile => gamma-Glutamyl-beta-aminopropiononitrile. 3-Aminopropiononitrile + L-Glutamate <=> gamma-Glutamyl-beta-aminopropiononitrile + H2O (R03971, EC 2.3.2.2). Catalysed by gamma-glutamyltranspeptidase / glutathione hydrolase: ggt.
* Dhurrin => (S)-4-Hydroxymandelonitrile. Dhurrin + H2O <=> (S)-4-Hydroxymandelonitrile + beta-D-Glucose (R10035, EC 3.2.1.21). Catalysed by beta-glucosidase: O9Z63_10385; beta-glucosidase: O9Z63_08815.
* Glycine <=> L-Serine. 5,10-Methylenetetrahydrofolate + Glycine + H2O <=> Tetrahydrofolate + L-Serine (R00945, EC 2.1.2.1). Catalysed by glycine hydroxymethyltransferase: O9Z63_17075.
* Prunasin => Mandelonitrile. Prunasin + H2O <=> Mandelonitrile + D-Glucose (R02558, EC 3.2.1.21). Catalysed by beta-glucosidase: O9Z63_10385; beta-glucosidase: O9Z63_08815.
* Amygdalin => Prunasin. Prunasin + D-Glucose <=> Amygdalin + H2O (R02985, EC 3.2.1.21). Catalysed by beta-glucosidase: O9Z63_10385; beta-glucosidase: O9Z63_08815.
* Lotaustralin => (2R)-2-Hydroxy-2-methylbutanenitrile. Lotaustralin + H2O <=> (2R)-2-Hydroxy-2-methylbutanenitrile + beta-D-Glucose (R10039, EC 3.2.1.21). Catalysed by beta-glucosidase: O9Z63_10385; beta-glucosidase: O9Z63_08815.
* Linamarin => Acetone cyanohydrin. Linamarin + H2O <=> Acetone cyanohydrin + beta-D-Glucose (R10040, EC 3.2.1.21). Catalysed by beta-glucosidase: O9Z63_10385; beta-glucosidase: O9Z63_08815.

The pathway described above: Cyanoamino acid metabolism - Hymenobacter yonginensis
KEGG pathway hyk00460
Class: Metabolism > Metabolism of other amino acids
